L-proline biosynthesis in Enterococcus columbae DSM 7374 = ATCC 51263

Class: Amino-acid biosynthesis. Proteins placed by automatic annotation (unreviewed entries).

Sub-pathway: L-glutamate 5-semialdehyde from L-glutamate
Step 1 of 2: glutamate 5-kinase (EC 2.7.2.11). Genes: proB (I568_02297, S0KIV8)
  L-glutamate + ATP = L-glutamyl 5-phosphate + ADP [RHEA:14877]
Step 2 of 2: glutamate-5-semialdehyde dehydrogenase (EC 1.2.1.41). Genes: proA (I568_02296, S1MTG9)
  L-glutamate 5-semialdehyde + phosphate + NADP(+) = L-glutamyl 5-phosphate + NADPH + H(+) [RHEA:19541]

Sub-pathway: L-proline from L-glutamate 5-semialdehyde
Step 1 of 1: pyrroline-5-carboxylate reductase (EC 1.5.1.2). Genes: proC (I568_00930, S1NU93)
  L-proline + NAD(+) = (S)-1-pyrroline-5-carboxylate + NADH + 2 H(+) [RHEA:14105]
  L-proline + NADP(+) = (S)-1-pyrroline-5-carboxylate + NADPH + 2 H(+) [RHEA:14109]
